Gluconeogenesis in Micromonospora arborensis

Class: Carbohydrate biosynthesis. Proteins placed by automatic annotation (unreviewed entries).

Member: phosphoenolpyruvate carboxykinase (GTP) (EC 4.1.1.32). Genes: pckG (C7C45_15225, A0A318NIS3)
  oxaloacetate + GTP = phosphoenolpyruvate + GDP + CO2 [RHEA:10388]
Member: fructose-bisphosphatase (EC 3.1.3.11). Genes: glpX (C7C45_05715, A0A318NSI0)
  beta-D-fructose 1,6-bisphosphate + H2O = beta-D-fructose 6-phosphate + phosphate [RHEA:11064]
Member: triose-phosphate isomerase (EC 5.3.1.1). Genes: tpiA (C7C45_13205, A0A318NKA7)
  D-glyceraldehyde 3-phosphate = dihydroxyacetone phosphate [RHEA:18585]
